Organism: Canis lupus familiaris

Ligands in cell-cell communication lists:
SEMA4D: listed by ConnectomeDB2025; inferred from the human pair; PMID 11114375, 12882840, 17244710

Receptor: CD72